Dimethylallyl diphosphate biosynthesis in Thermaurantimonas aggregans

Class: Isoprenoid biosynthesis. Proteins placed by automatic annotation (unreviewed entries).

Other members. Genes: idi (JCM31826_20340, A0A401XNI7)
